One subsystem of EMBL GEMs Geothrix fermentans DSM 14018, a genome-scale metabolic model of Geothrix fermentans DSM 14018: 91 reactions and 55 genes.
The model file names no subsystems; reactions are grouped by the subsystem or pathway that their identifiers have in BiGG, VMH, KEGG or MetaCyc, so a group may be only a fragment of its pathway.

1. Adenylate kinase, EC 2.7.4.3
   AMP + ATP ⇌ 2 ADP  (cytosol)
   Genes: WP_026852735.1

2. Adentylate kinase (GTP), EC 2.7.4.4
   AMP + GTP ⇌ ADP + GDP  (cytosol)
   Genes: WP_026852735.1

3. Adenylate cyclase, EC 4.6.1.1
   ATP → CAMP + Diphosphate  (cytosol)
   Genes: WP_026852821.1 or WP_084512018.1

4. 3',5'-cyclic-nucleotide phosphodiesterase, EC 3.1.4.53
   CAMP + H2O → AMP + H+  (cytosol)
   Genes: WP_026852187.1

5. Ap4A synthetase, EC 2.7.7
   2 ATP + H+ → P1,P4-Bis(5'-adenosyl) tetraphosphate + Diphosphate  (cytosol)
   Genes: WP_026853317.1

6. Ap4A hydrolase, EC 3.6.1.41
   P1,P4-Bis(5'-adenosyl) tetraphosphate + H2O → 2 ADP + 2 H+  (cytosol)

7. ATP amine hydrolysis (spontaneous), EC 3.5.4.18
   ATP + H+ + H2O → ITP + Ammonium  (cytosol)
   Genes: none (spontaneous)

8. Adentylate kinase (ITP)
   AMP + ITP ⇌ ADP + IDP  (cytosol)
   Genes: WP_026852735.1

9. Nucleoside-triphosphatase (ITP), EC 3.6.1.5
   H2O + ITP → H+ + IDP + Phosphate  (cytosol)
   Genes: WP_052571457.1 or WP_084511969.1

10. Nucleoside triphosphate pyrophosphorylase (itp), EC 3.6.1.8
   H2O + ITP → H+ + IMP + Diphosphate  (cytosol)
   Genes: WP_026852496.1 or WP_026853276.1

11. 5'-nucleotidase (IMP), EC 3.1.3.5
   H2O + IMP → Inosine + Phosphate  (cytosol)
   Genes: WP_026853746.1 or WP_084511757.1 or WP_084511839.1

12. Purine-nucleoside phosphorylase (Inosine), EC 2.4.2.15
   Inosine + Phosphate ⇌ Hypoxanthine + Alpha-D-Ribose 1-phosphate  (cytosol)
   Genes: WP_026852724.1

13. Hypoxanthine dehydrogenase, EC 1.17.1.4
   H2O + Hypoxanthine + NAD+ → H+ + NADH + Xanthine  (cytosol)
   Genes: WP_026853655.1 or WP_026853656.1 or WP_026853659.1

14. Purine-nucleoside phosphorylase (Xanthosine), EC 2.4.2.1
   Phosphate + Xanthosine ⇌ Alpha-D-Ribose 1-phosphate + Xanthine  (cytosol)
   Genes: WP_026852724.1

15. Purine-nucleoside phosphorylase (Adenosine), EC 2.4.2.1
   Adenosine + Phosphate ⇌ Adenine + Alpha-D-Ribose 1-phosphate  (cytosol)
   Genes: WP_026852724.1

16. Adenine phosphoribosyltransferase, EC 2.4.2.8
   Adenine + 5-Phospho-alpha-D-ribose 1-diphosphate → AMP + Diphosphate  (cytosol)
   Genes: WP_026852053.1

17. Purine-nucleoside phosphorylase (Deoxyadenosine), EC 2.4.2.1
   Deoxyadenosine + Phosphate ⇌ 2-Deoxy-D-ribose 1-phosphate + Adenine  (cytosol)
   Genes: WP_026852724.1

18. Deoxyuridine phosphorylase, EC 2.4.2.4
   Deoxyuridine + Phosphate ⇌ 2-Deoxy-D-ribose 1-phosphate + Uracil  (cytosol)
   Genes: WP_026852724.1 or WP_052571781.1

19. Purine-nucleoside phosphorylase (Deoxyguanosine), EC 2.4.2.4
   Deoxyguanosine + Phosphate ⇌ 2-Deoxy-D-ribose 1-phosphate + Guanine  (cytosol)
   Genes: WP_026852724.1

20. Purine-nucleoside phosphorylase (Deoxyinosine), EC 2.4.2.4
   Deoxyinosine + Phosphate ⇌ 2-Deoxy-D-ribose 1-phosphate + Hypoxanthine  (cytosol)
   Genes: WP_026852724.1

21. Thymidine phosphorylase, EC 2.4.2.4
   Phosphate + Thymidine ⇌ 2-Deoxy-D-ribose 1-phosphate + Thymine  (cytosol)
   Genes: WP_052571781.1

22. Hypoxanthine phosphoribosyltransferase (Hypoxanthine), EC 2.4.2.8
   Hypoxanthine + 5-Phospho-alpha-D-ribose 1-diphosphate → IMP + Diphosphate  (cytosol)
   Genes: WP_026852861.1

23. Guanine deaminase, EC 3.5.4.3
   Guanine + H+ + H2O → Ammonium + Xanthine  (cytosol)
   Genes: WP_026854013.1

24. Xanthine dehydrogenase, EC 1.17.1.4
   H2O + NAD+ + Xanthine → H+ + NADH + Urate  (cytosol)
   Genes: WP_026853655.1 or WP_026853656.1 or WP_026853659.1

25. Guanine phosphoribosyltransferase, EC 2.4.2.8
   Guanine + 5-Phospho-alpha-D-ribose 1-diphosphate → GMP + Diphosphate  (cytosol)
   Genes: WP_026852053.1 or WP_026852861.1

26. Guanylate kinase (GMP:ATP), EC 2.7.4.8
   ATP + GMP ⇌ ADP + GDP  (cytosol)
   Genes: WP_026852336.1

27. 5'-nucleotidase (GMP), EC 3.1.3.5
   GMP + H2O → Guanosine + Phosphate  (cytosol)
   Genes: WP_026852493.1 or WP_026853746.1 or WP_084511757.1

28. Purine-nucleoside phosphorylase (Guanosine), EC 2.4.2.15
   Guanosine + Phosphate ⇌ Guanine + Alpha-D-Ribose 1-phosphate  (cytosol)
   Genes: WP_026852724.1

29. Pyrimidine-nucleoside phosphorylase (uracil), EC 2.4.2.3
   Phosphate + Uridine ⇌ Alpha-D-Ribose 1-phosphate + Uracil  (cytosol)
   Genes: WP_052571781.1

30. Uracil phosphoribosyltransferase, EC 2.4.2.9
   5-Phospho-alpha-D-ribose 1-diphosphate + Uracil → Diphosphate + UMP  (cytosol)
   Genes: WP_026852374.1 or WP_084512274.1

31. 5'-nucleotidase (UMP), EC 3.1.3.5
   H2O + UMP → Phosphate + Uridine  (cytosol)
   Genes: WP_026852493.1 or WP_026853746.1 or WP_026853851.1 or WP_084511757.1 or WP_084511839.1

32. Uridine kinase  ATPUridine, EC 2.7.1.48
   ATP + Uridine → ADP + H+ + UMP  (cytosol)
   Genes: WP_026853785.1

33. UMP kinase, EC 2.7.4.4
   ATP + UMP ⇌ ADP + UDP  (cytosol)
   Genes: WP_026852542.1 or WP_026853132.1 or WP_026853178.1

34. Uridine kinase (GTP:Uridine), EC 2.7.1.48
   GTP + Uridine → GDP + H+ + UMP  (cytosol)
   Genes: WP_026853785.1

35. Cytosine deaminase, EC 3.5.4.1
   Cytosine + H+ + H2O → Ammonium + Uracil  (cytosol)
   Genes: WP_026852647.1

36. Cytidylate kinase (CMP), EC 2.7.4.25
   ATP + CMP ⇌ ADP + CDP  (cytosol)
   Genes: WP_026853132.1 or WP_026853178.1

37. Nucleoside-diphosphate kinase (ATP:CDP), EC 2.7.4.6
   ATP + CDP ⇌ ADP + CTP  (cytosol)
   Genes: WP_026852735.1 or WP_026853946.1

38. Nucleoside-triphosphatase (CTP), EC 3.6.1.5
   CTP + H2O → CDP + H+ + Phosphate  (cytosol)
   Genes: WP_052571457.1 or WP_084511969.1

39. Ribonucleoside-diphosphate reductase (CDP), EC 1.17.4.1
   CDP + Reduced thioredoxin → DCDP + H2O + Oxidized thioredoxin  (cytosol)
   Genes: WP_026853803.1 or WP_043483480.1

40. Cytidylate kinase (dCMP), EC 2.7.4.25
   ATP + DCMP ⇌ ADP + DCDP  (cytosol)
   Genes: WP_026853178.1

41. Nucleoside-diphosphate kinase (ATP:dCDP), EC 2.7.4.6
   ATP + DCDP ⇌ ADP + DCTP  (cytosol)
   Genes: WP_026852735.1 or WP_026853946.1

42. DCTP deaminase, EC 3.5.4.13
   DCTP + H+ + H2O → DUTP + Ammonium  (cytosol)
   Genes: WP_026852817.1

43. DUTP diphosphatase, EC 3.6.1.23
   DUTP + H2O → DUMP + H+ + Diphosphate  (cytosol)
   Genes: WP_026852239.1 or WP_026853276.1

44. 5'-nucleotidase (dUMP), EC 3.1.3.89
   DUMP + H2O → Deoxyuridine + Phosphate  (cytosol)
   Genes: WP_026852493.1 or WP_026853851.1 or WP_084511757.1 or WP_084511839.1

45. Deoxyuridine kinase (ATP:Deoxyuridine), EC 2.7.1.21
   ATP + Deoxyuridine → ADP + DUMP + H+  (cytosol)
   Genes: WP_026853687.1

46. Thymidylate synthase, EC 2.1.1.45
   DUMP + 5,10-Methylenetetrahydrofolate → 7,8-Dihydrofolate + DTMP  (cytosol)
   Genes: WP_026852101.1

47. DTMP kinase, EC 2.7.4.9
   ATP + DTMP ⇌ ADP + DTDP  (cytosol)
   Genes: WP_052571021.1

48. Nucleoside-diphosphate kinase (ATP:dTDP), EC 2.7.4.6
   ATP + DTDP ⇌ ADP + DTTP  (cytosol)
   Genes: WP_026852735.1 or WP_026853946.1

49. Nucleoside triphosphate pyrophosphorylase (dttp), EC 3.6.1.19
   DTTP + H2O → DTMP + H+ + Diphosphate  (cytosol)
   Genes: WP_026853276.1

50. 5'-nucleotidase (dTMP), EC 3.1.3.89
   DTMP + H2O → Phosphate + Thymidine  (cytosol)
   Genes: WP_026852493.1 or WP_026853851.1 or WP_084511757.1 or WP_084511839.1

51. Thymidine kinase (ATP:thymidine), EC 2.7.1.21
   ATP + Thymidine → ADP + DTMP + H+  (cytosol)
   Genes: WP_026853687.1

52. Uridylate kinase (dUMP), EC 2.7.4.9
   ATP + DUMP ⇌ ADP + DUDP  (cytosol)
   Genes: WP_026852542.1 or WP_026853178.1

53. Nucleoside-diphosphate kinase (ATP:dUDP), EC 2.7.4.6
   ATP + DUDP ⇌ ADP + DUTP  (cytosol)
   Genes: WP_026852735.1 or WP_026853946.1

54. Nucleoside triphosphate pyrophosphorylase (dctp), EC 3.6.1.65
   DCTP + H2O → DCMP + H+ + Diphosphate  (cytosol)
   Genes: WP_026853276.1 or WP_084512817.1

55. 5'-nucleotidase (dCMP), EC 3.1.3.89
   DCMP + H2O → Deoxycytidine + Phosphate  (cytosol)
   Genes: WP_026852493.1 or WP_084511757.1 or WP_084511839.1

56. Deoxycytidine deaminase, EC 3.5.4.5
   Deoxycytidine + H+ + H2O → Deoxyuridine + Ammonium  (cytosol)
   Genes: WP_052571721.1

57. Nucleoside triphosphate pyrophosphorylase (ctp), EC 3.6.1.8
   CTP + H2O → CMP + H+ + Diphosphate  (cytosol)
   Genes: WP_026853276.1 or WP_084512817.1

58. Diguanylate cyclase
   2 GTP → 2 Diphosphate + Cyclic diguanosine monophosphate  (cytosol)
   Genes: WP_026852116.1 or WP_026852940.1 or WP_052571044.1 or WP_052571154.1 or WP_052571225.1 or WP_052571626.1 or WP_052571811.1 or WP_052571837.1 or WP_084511937.1 or WP_084512738.1

59. GTP amine hydrolysis (spontaneous)
   GTP + H+ + H2O → Ammonium + XTP  (cytosol)
   Genes: none (spontaneous)

60. Nucleoside triphosphate pyrophosphorylase (xtp), EC 3.6.1.66
   H2O + XTP → H+ + Diphosphate + Xanthosine 5'-phosphate  (cytosol)
   Genes: WP_026852496.1

61. 5'-nucleotidase (XMP), EC 3.1.3.5
   H2O + Xanthosine 5'-phosphate → Phosphate + Xanthosine  (cytosol)
   Genes: WP_026852493.1 or WP_026853746.1 or WP_084511757.1 or WP_084511839.1

62. Linear diguanylate phosphodiesterase
   H2O + 5-Phosphoguanylyl(3->5)guanosine → 2 GMP + H+  (cytosol)

63. Nucleoside-diphosphate kinase (ATP:GDP), EC 2.7.4.6
   ATP + GDP ⇌ ADP + GTP  (cytosol)
   Genes: WP_026852735.1 or WP_026853946.1

64. Nucleoside-diphosphate kinase (ATP:UDP), EC 2.7.4.6
   ATP + UDP ⇌ ADP + UTP  (cytosol)
   Genes: WP_026852735.1 or WP_026853946.1

65. Nucleoside triphosphate pyrophosphorylase (utp), EC 3.6.1.8
   H2O + UTP → H+ + Diphosphate + UMP  (cytosol)
   Genes: WP_026853276.1

66. Nicotinate-nucleotide adenylyltransferase, EC 2.7.7.18
   ATP + H+ + Nicotinate D-ribonucleotide ⇌ Deamino-NAD+ + Diphosphate  (cytosol)
   Genes: WP_052571423.1

67. 5'-nucleotidase (CMP), EC 3.1.3.91
   CMP + H2O → Cytidine + Phosphate  (cytosol)
   Genes: WP_026852493.1 or WP_026853746.1 or WP_084511757.1 or WP_084511839.1

68. Cytidine deaminase, EC 3.5.4.5
   Cytidine + H+ + H2O → Ammonium + Uridine  (cytosol)
   Genes: WP_052571721.1

69. ATP:cytidine 5'-phosphotransferase, EC 2.7.1.48
   ATP + Cytidine → ADP + CMP + H+  (cytosol)
   Genes: WP_026853785.1

70. Cytidine kinase (GTP), EC 2.7.1.48
   Cytidine + GTP → CMP + GDP + H+  (cytosol)
   Genes: WP_026853785.1

71. 5'-nucleotidase (AMP), EC 3.1.3.5
   AMP + H2O → Adenosine + Phosphate  (cytosol)
   Genes: WP_026852493.1 or WP_026853746.1 or WP_084511757.1 or WP_084511839.1

72. Adenosine deaminase, EC 3.5.4.4
   Adenosine + H+ + H2O → Inosine + Ammonium  (cytosol)
   Genes: WP_026854108.1 or WP_084512227.1

73. Adenosine kinase, EC 2.7.1.74
   Adenosine + ATP → ADP + AMP + H+  (cytosol)
   Genes: WP_026852735.1 or WP_026854119.1

74. Nucleoside-triphosphatase (GTP), EC 3.6.5.6
   GTP + H2O → GDP + H+ + Phosphate  (cytosol)
   Genes: WP_052571457.1 or WP_084511969.1

75. Nucleoside triphosphate pyrophosphorylase (gtp), EC 3.6.1.8
   GTP + H2O → GMP + H+ + Diphosphate  (cytosol)
   Genes: WP_026853276.1 or WP_084512817.1

76. Nucleoside triphosphate pyrophosphorylase (atp), EC 3.6.1.8
   ATP + H2O → AMP + H+ + Diphosphate  (cytosol)
   Genes: WP_026853276.1

77. Ribonucleoside-diphosphate reductase (ADP), EC 1.17.4.1
   ADP + Reduced thioredoxin → DADP + H2O + Oxidized thioredoxin  (cytosol)
   Genes: WP_026853803.1 or WP_043483480.1

78. Deoxyadenylate kinase, EC 2.7.4.3
   ATP + DAMP ⇌ ADP + DADP  (cytosol)
   Genes: WP_026852735.1 or WP_043484934.1

79. Nucleoside-diphosphate kinase (ATP:dADP), EC 2.7.4.6
   ATP + DADP ⇌ ADP + DATP  (cytosol)
   Genes: WP_026852735.1 or WP_026853946.1

80. DATP amine hydrolysis (spontaneous)
   DATP + H+ + H2O → DITP + Ammonium  (cytosol)
   Genes: none (spontaneous)

81. Nucleoside triphosphate pyrophosphorylase (ditp), EC 3.6.1.66
   DITP + H2O → DIMP + H+ + Diphosphate  (cytosol)
   Genes: WP_026852496.1 or WP_026853276.1

82. 5'-nucleotidase (dIMP)
   DIMP + H2O → Deoxyinosine + Phosphate  (cytosol)
   Genes: WP_084511757.1

83. Nucleoside triphosphate pyrophosphorylase (datp), EC 3.6.1.19
   DATP + H2O → DAMP + H+ + Diphosphate  (cytosol)
   Genes: WP_026853276.1

84. 5'-nucleotidase (dAMP), EC 3.1.3.89
   DAMP + H2O → Deoxyadenosine + Phosphate  (cytosol)
   Genes: WP_026852493.1 or WP_084511757.1 or WP_084511839.1

85. Deoxyadenosine deaminase, EC 3.5.4.4
   Deoxyadenosine + H+ + H2O → Deoxyinosine + Ammonium  (cytosol)
   Genes: WP_026854108.1 or WP_084512227.1

86. Ribonucleoside-diphosphate reductase (GDP), EC 1.17.4.1
   GDP + Reduced thioredoxin → DGDP + H2O + Oxidized thioredoxin  (cytosol)
   Genes: WP_026853803.1 or WP_043483480.1

87. Deoxyguanylate kinase (dGMP:ATP), EC 2.7.4.8
   ATP + DGMP ⇌ ADP + DGDP  (cytosol)
   Genes: WP_026852336.1

88. Nucleoside-diphosphate kinase (ATP:dGDP), EC 2.7.4.6
   ATP + DGDP ⇌ ADP + DGTP  (cytosol)
   Genes: WP_026852735.1 or WP_026853946.1

89. Nucleoside triphosphate pyrophosphorylase (dgtp), EC 3.6.1.19
   DGTP + H2O → DGMP + H+ + Diphosphate  (cytosol)
   Genes: WP_026853276.1 or WP_084512817.1

90. 5'-nucleotidase (dGMP), EC 3.1.3.89
   DGMP + H2O → Deoxyguanosine + Phosphate  (cytosol)
   Genes: WP_026852493.1 or WP_084511757.1 or WP_084511839.1

91. Ribonucleoside-diphosphate reductase (UDP), EC 1.17.4.1
   Reduced thioredoxin + UDP → DUDP + H2O + Oxidized thioredoxin  (cytosol)
   Genes: WP_026853803.1 or WP_043483480.1

Subsystem: Nucleotide Salvage Pathway